L-histidine degradation into L-glutamate in Microbacterium ulmi

Class: Amino-acid degradation. Proteins placed by automatic annotation (unreviewed entries).

Sub-pathway: N-formimidoyl-L-glutamate from L-histidine
Step 1 of 3: histidine ammonia-lyase (EC 4.3.1.3). Genes: hutH (HLA99_04660, A0A7Y2PZC2)
  L-histidine = trans-urocanate + NH4(+) [RHEA:21232]
Step 2 of 3: urocanate hydratase (EC 4.2.1.49). Genes: hutU (HLA99_04665, A0A7Y2LZT0)
  4-imidazolone-5-propanoate = trans-urocanate + H2O [RHEA:13101]
Step 3 of 3: imidazolonepropionase (EC 3.5.2.7). Genes: hutI (HLA99_04670, A0A7Y2Q0Q7)
  4-imidazolone-5-propanoate + H2O = N-formimidoyl-L-glutamate [RHEA:23660]
